Organism: Rhinocladiella mackenziei CBS 650.93. Proteins placed by automatic annotation (unreviewed entries).

Member: trimethyllysine dioxygenase (EC 1.14.11.8). Genes: Z518_06893 (A0A0D2IJA4)
  N(6),N(6),N(6)-trimethyl-L-lysine + 2-oxoglutarate + O2 = (3S)-3-hydroxy-N(6),N(6),N(6)-trimethyl-L-lysine + succinate + CO2 [RHEA:14181]

Pathway: carnitine biosynthesis (amine and polyamine biosynthesis) in Rhinocladiella mackenziei CBS 650.93.
